L-isoleucine biosynthesis in Rouxiella aceris

Class: Amino-acid biosynthesis. Proteins placed by automatic annotation (unreviewed entries).

Sub-pathway: 2-oxobutanoate from L-threonine
Step 1 of 1: threonine ammonia-lyase (EC 4.3.1.19). Genes: ilvA (GW590_22910, A0A848MS88)
  L-threonine = 2-oxobutanoate + NH4(+) [RHEA:22108]

Sub-pathway: L-isoleucine from 2-oxobutanoate
Step 1 of 4: acetolactate synthase (EC 2.2.1.6). Genes: ilvI (GW590_12825, A0A848MKX1), ilvN (GW590_12830, A0A848MLE7), GW590_22930 (A0A848MRJ7)
  2 pyruvate + H(+) = (2S)-2-acetolactate + CO2 [RHEA:25249]
Step 2 of 4: ketol-acid reductoisomerase (NADP(+)) (EC 1.1.1.86); ketol-acid reductoisomerase [NAD(P)(+)] (EC 1.1.1.383). Genes: ilvC (GW590_22895, A0A848MRM1)
  (2R)-2,3-dihydroxy-3-methylbutanoate + NADP(+) = (2S)-2-acetolactate + NADPH + H(+) [RHEA:22068]
  (2R,3R)-2,3-dihydroxy-3-methylpentanoate + NADP(+) = (S)-2-ethyl-2-hydroxy-3-oxobutanoate + NADPH + H(+) [RHEA:13493]
Step 3 of 4: dihydroxy-acid dehydratase (EC 4.2.1.9). Genes: ilvD (GW590_22915, A0A848MQX2)
  (2R,3R)-2,3-dihydroxy-3-methylpentanoate = (S)-3-methyl-2-oxopentanoate + H2O [RHEA:27694]
  (2R)-2,3-dihydroxy-3-methylbutanoate = 3-methyl-2-oxobutanoate + H2O [RHEA:24809]
Step 4 of 4: branched-chain-amino-acid transaminase (EC 2.6.1.42). Genes: ilvE (GW590_22920, A0A848MV17)
  L-valine + 2-oxoglutarate = 3-methyl-2-oxobutanoate + L-glutamate [RHEA:24813]
  L-leucine + 2-oxoglutarate = 4-methyl-2-oxopentanoate + L-glutamate [RHEA:18321]
  L-isoleucine + 2-oxoglutarate = (S)-3-methyl-2-oxopentanoate + L-glutamate [RHEA:24801]
